One subsystem of 16bestgem Chordaria linearis, a genome-scale metabolic model of Chordaria linearis: 3 reactions and 11 genes.

reaction | equation | compartment | EC | gene rule | PMID
Protoporphyrin ferro-lyase | protoheme + 2 H+ ⇌ protoporphyrin IX + Fe2+ | cytosol | - | (C_linearis_contig43_10619_1) or (C_linearis_contig45_10946_1) or (C_linearis_contig23_5858_1) or (C_linearis_contig2_5004_1) | -
Uroporphyrinogen-III carboxy-lyase | 4 H+ + uroporphyrinogen-III → coproporphyrinogen III + 4 CO2 | cytosol | - | (C_linearis_contig66_13909_1) or (C_linearis_contig66_13906_1) or (C_linearis_contig112_1516_1) or (C_linearis_contig107_1041_1) | -
Coproporphyrinogen:oxygen oxidoreductase(decarboxylating) | coproporphyrinogen III + dioxygen + 2 H+ → protoporphyrinogen IX + 2 CO2 + 2 H2O | cytosol | - | (C_linearis_contig32_8565_1) or (C_linearis_contig111_1497_1) or (C_linearis_contig21_5490_1) or (C_linearis_contig21_5490_1 and C_linearis_contig111_1497_1) | -

Subsystem: heme b biosynthesis V (aerobic)